Organism: Caviibacterium pharyngocola. Proteins placed by automatic annotation (unreviewed entries).

Sub-pathway: 2-amino-4-hydroxy-6-hydroxymethyl-7,8-dihydropteridine diphosphate from 7,8-dihydroneopterin triphosphate
Step 3 of 4: dihydroneopterin aldolase (EC 4.1.2.25); 7,8-dihydroneopterin epimerase (EC 5.1.99.8). Genes: folB (CVP04_02840, A0A2M8RXH5)
  7,8-dihydroneopterin = 6-hydroxymethyl-7,8-dihydropterin + glycolaldehyde [RHEA:10540]
  7,8-dihydroneopterin = 7,8-dihydromonapterin [RHEA:45328]

Sub-pathway: 7,8-dihydrofolate from 2-amino-4-hydroxy-6-hydroxymethyl-7,8-dihydropteridine diphosphate and 4-aminobenzoate
Step 1 of 2: dihydropteroate synthase (EC 2.5.1.15). Genes: folP (CVP04_00710, A0A2M8RYP1)
  (7,8-dihydropterin-6-yl)methyl diphosphate + 4-aminobenzoate = 7,8-dihydropteroate + diphosphate [RHEA:19949]
Step 2 of 2: tetrahydrofolate synthase (EC 6.3.2.17); dihydrofolate synthase (EC 6.3.2.12). Genes: CVP04_01135 (A0A2M8RYZ3)
  (6S)-5,6,7,8-tetrahydrofolyl-(gamma-L-Glu)(n) + L-glutamate + ATP = (6S)-5,6,7,8-tetrahydrofolyl-(gamma-L-Glu)(n+1) + ADP + phosphate + H(+) [RHEA:10580]
  7,8-dihydropteroate + L-glutamate + ATP = 7,8-dihydrofolate + ADP + phosphate + H(+) [RHEA:23584]
  (6R)-5,10-methylenetetrahydrofolyl-(gamma-L-Glu)(n) + L-glutamate + ATP = (6R)-5,10-methylenetetrahydrofolyl-(gamma-L-Glu)(n+1) + ADP + phosphate + H(+) [RHEA:51912]
  10-formyltetrahydrofolyl-(gamma-L-Glu)(n) + L-glutamate + ATP = 10-formyltetrahydrofolyl-(gamma-L-Glu)(n+1) + ADP + phosphate + H(+) [RHEA:51904]

Sub-pathway: 5,6,7,8-tetrahydrofolate from 7,8-dihydrofolate
Step 1 of 1: dihydrofolate reductase (EC 1.5.1.3). Genes: CVP04_03250 (A0A2M8RXQ2)
  (6S)-5,6,7,8-tetrahydrofolate + NADP(+) = 7,8-dihydrofolate + NADPH + H(+) [RHEA:15009]

Not placed at a step:
Other members. Genes: folK (CVP04_07170, A0A2M8RW63)

Pathway: tetrahydrofolate biosynthesis (cofactor biosynthesis) in Caviibacterium pharyngocola.
